Organism: Mariniradius saccharolyticus AK6. Proteins placed by automatic annotation (unreviewed entries).

Member: glycine hydroxymethyltransferase (EC 2.1.2.1). Genes: glyA (C943_00739, M7XCX6)
  (6R)-5,10-methylene-5,6,7,8-tetrahydrofolate + glycine + H2O = (6S)-5,6,7,8-tetrahydrofolate + L-serine [RHEA:15481]
Member: methylenetetrahydrofolate reductase (NADH) (EC 1.5.1.54); methylenetetrahydrofolate reductase [NAD(P)H] (EC 1.5.1.20). Genes: C943_02909 (M7Y2N0)
  (6S)-5-methyl-5,6,7,8-tetrahydrofolate + NAD(+) = (6R)-5,10-methylene-5,6,7,8-tetrahydrofolate + NADH + H(+) [RHEA:19821]
Member: formate--tetrahydrofolate ligase (EC 6.3.4.3). Genes: fhs (C943_02117, M7XSG7)
  (6S)-5,6,7,8-tetrahydrofolate + formate + ATP = (6R)-10-formyltetrahydrofolate + ADP + phosphate [RHEA:20221]
Member: methenyltetrahydrofolate cyclohydrolase (EC 3.5.4.9); methylenetetrahydrofolate dehydrogenase (NADP(+)) (EC 1.5.1.5). Genes: folD (C943_00265, M7XEL3)
  (6R)-5,10-methenyltetrahydrofolate + H2O = (6R)-10-formyltetrahydrofolate + H(+) [RHEA:23700]
  (6R)-5,10-methylene-5,6,7,8-tetrahydrofolate + NADP(+) = (6R)-5,10-methenyltetrahydrofolate + NADPH [RHEA:22812]

Pathway: tetrahydrofolate interconversion (one-carbon metabolism) in Mariniradius saccharolyticus AK6.
